Organism: Methanohalophilus euhalobius. Proteins placed by automatic annotation (unreviewed entries).

Sub-pathway: isopentenyl diphosphate from (R)-mevalonate
Step 1 of 3: mevalonate kinase (EC 2.7.1.36). Genes: mvk (SAMN06295989_10616, A0A285FZE8)
  (R)-mevalonate + ATP = (R)-5-phosphomevalonate + ADP + H(+) [RHEA:17065]

Pathway: isopentenyl diphosphate biosynthesis via mevalonate pathway (isoprenoid biosynthesis) in Methanohalophilus euhalobius.
